One subsystem of EMBL GEMs Thiomicrorhabdus arctica DSM 13458, a genome-scale metabolic model of Thiomicrorhabdus arctica DSM 13458: 11 reactions and 9 genes.
The model file names no subsystems; reactions are grouped by the subsystem or pathway that their identifiers have in BiGG, VMH, KEGG or MetaCyc, so a group may be only a fragment of its pathway.

reaction | equation | compartment | EC | gene rule | PMID
Glucose 6-phosphate dehydrogenase | D-Glucose 6-phosphate + Nicotinamide adenine dinucleotide phosphate <-> 6-phospho-D-glucono-1,5-lactone + H+ + Nicotinamide adenine dinucleotide phosphate - reduced | cytosol | 1.1.1.49 | WP_019556554.1 | -
6-phosphogluconolactonase | 6-phospho-D-glucono-1,5-lactone + H2O -> 6-Phospho-D-gluconate + H+ | cytosol | 3.1.1.31 | WP_019556555.1 | -
Phosphogluconate dehydrogenase | 6-Phospho-D-gluconate + Nicotinamide adenine dinucleotide phosphate -> CO2 + Nicotinamide adenine dinucleotide phosphate - reduced + D-Ribulose 5-phosphate | cytosol | 1.1.1.44 | WP_019556553.1 | -
Ribulose 5-phosphate 3-epimerase | D-Ribulose 5-phosphate <-> D-Xylulose 5-phosphate | cytosol | 5.1.3.1 | WP_019557137.1 | -
Transketolase | Alpha-D-Ribose 5-phosphate + D-Xylulose 5-phosphate <-> Glyceraldehyde 3-phosphate + Sedoheptulose 7-phosphate | cytosol | 2.2.1.1 | WP_019557160.1 | -
Transketolase | D-Erythrose 4-phosphate + D-Xylulose 5-phosphate <-> D-Fructose 6-phosphate + Glyceraldehyde 3-phosphate | cytosol | 2.2.1.1 | WP_019557160.1 | -
Phosphofructokinase (s7p) | ATP + Sedoheptulose 7-phosphate -> ADP + H+ + Sedoheptulose 1,7-bisphosphate | cytosol | 2.7.1.11 | WP_019556114.1 | -
Sedoheptulose 1,7-bisphosphate D-glyceraldehyde-3-phosphate-lyase | Sedoheptulose 1,7-bisphosphate <-> Dihydroxyacetone phosphate + D-Erythrose 4-phosphate | cytosol | 4.1.2.13 | WP_019557156.1 | -
Ribose-5-phosphate isomerase | Alpha-D-Ribose 5-phosphate <-> D-Ribulose 5-phosphate | cytosol | 5.3.1.6 | WP_019556121.1 | -
Glucose 6 phosphate isomerase | D-Glucose 6-phosphate <-> Beta D glucose 6 phosphate | cytosol | 5.3.1.9 | WP_019556927.1 | -
Beta-D-Glucose-6-phosphate NADP+ 1-oxoreductase | Nicotinamide adenine dinucleotide phosphate + Beta D glucose 6 phosphate -> 6-phospho-D-glucono-1,5-lactone + H+ + Nicotinamide adenine dinucleotide phosphate - reduced | cytosol | 1.1.1.49 | WP_019556554.1 | -

Genes: WP_019557156.1, WP_019556554.1, WP_019556927.1, WP_019556553.1, WP_019556114.1, WP_019556555.1, WP_019557137.1, WP_019556121.1, WP_019557160.1

Subsystem: Pentose phosphate pathway